N-acetylmuramate degradation in Bernardetia litoralis DSM 6794

Class: Amino-sugar metabolism. Proteins placed by automatic annotation (unreviewed entries).

Member: N-acetylmuramic acid 6-phosphate etherase (EC 4.2.1.126). Genes: murQ (Fleli_1112, I4AHW5)
  N-acetyl-D-muramate 6-phosphate + H2O = N-acetyl-D-glucosamine 6-phosphate + (R)-lactate [RHEA:26410]
